Cholesterol biosynthesis I

Organism: Sesamum indicum
Source: Plant Reactome R-SIN-1119559; GO: obsolete cholesterol biosynthetic process via lathosterol (GO:0033490)

Inferred computationally, by protein orthology, from the curated rice pathway; names of forms and residue numbers follow that pathway's proteins.

Part of: Fatty acid and lipid metabolism

Steps, following the curated links (steps without a link are placed after those that make their inputs):

Step 1: 4,4-dimethyl-5alpha-cholesta-8,24-dien-3-beta-ol+NAD(P)H+O2->4alpha-hydroxymethyl-4beta-methyl-5alpha-cholesta-8,24-dien-3beta-ol+NAD(P)++H2O
4,4-dimethyl-5alpha-cholesta-8,24-dien-3-beta-ol + NAD(P)H + O2 => 4alpha-hydroxymethyl-4beta-methyl-5alpha-cholesta-8,24-dien-3beta-ol + NAD(P)+ + H2O
Takes place in: cytosol
Where:
  NAD(P)H = any of NADH, NADPH
  NAD(P)+ = any of NAD+, NADP+
Next: step 2

Step 2: 4alpha-hydroxymethyl-4beta-methyl-5alpha-cholesta-8,24-dien-3beta-ol+NAD(P)H+O2->4alpha-formyl-4beta-methyl-5alpha-cholesta-8,24-dien-3beta-ol+NAD(P)++H2O
4alpha-hydroxymethyl-4beta-methyl-5alpha-cholesta-8,24-dien-3beta-ol + O2 + NAD(P)H => 4alpha-formyl-4beta-methyl-5alpha-cholesta-8,24-dien-3beta-ol + NAD(P)+ + 2 H2O
Takes place in: cytosol
Next: step 3

Step 3: 4alpha-formyl-4beta-methyl-5alpha-cholesta-8,24-dien-3beta-ol+NAD(P)H+O2->4alpha-carboxy-4beta-methyl-5alpha-cholesta-8,24-dien-3beta-ol+NAD(P)++H2O
4alpha-formyl-4beta-methyl-5alpha-cholesta-8,24-dien-3beta-ol + NAD(P)H + O2 => 4alpha-carboxy-4beta-methyl-5alpha-cholesta-8,24-dien-3beta-ol + NAD(P)+ + H2O
Takes place in: cytosol
Catalysed by: SIN_1024216, C-4 methylsterol oxidase activity (EC 1.14.18.9)

Step 4: 4-alpha-methyl zymosterol+NAD(P)H+O2->4alpha-hydroxymethyl-5alpha-cholesta-8,24-dien-3beta-ol+NAD(P)++H2O
4-alpha-methyl zymosterol + NAD(P)H + O2 => 4alpha-hydroxymethyl-5alpha-cholesta-8,24-dien-3beta-ol + NAD(P)+ + H2O
Takes place in: cytosol
Next: step 5

Step 5: 4alpha-hydroxymethyl-5alpha-cholesta-8,24-dien-3beta-ol+NAD(P)H+O2->4alpha-formyl-5alpha-cholesta-8,24-dien-3beta-ol+NAD(P)++H2O
4alpha-hydroxymethyl-5alpha-cholesta-8,24-dien-3beta-ol + NAD(P)H + O2 => 4alpha-formyl-5alpha-cholesta-8,24-dien-3beta-ol + NAD(P)+ + 2 H2O
Takes place in: cytosol
Next: step 6

Step 6: 4alpha-formyl-5alpha-cholesta-8,24-dien-3beta-ol+NAD(P)H+O2->4alpha-carboxy-5alpha-cholesta-8,24-dien-3beta-ol+NAD(P)++H2O
4alpha-formyl-5alpha-cholesta-8,24-dien-3beta-ol + NAD(P)H + O2 => 4alpha-carboxy-5alpha-cholesta-8,24-dien-3beta-ol + NAD(P)+ + H2O
Takes place in: cytosol

Step 7: Farnesyl-diphosphate farnesyltransferase
FAPP => PPi + PSQPP
Takes place in: cytosol
Catalysed by: LOC105172921, obsolete farnesyl-diphosphate farnesyltransferase activity (EC 2.5.1.21)
Where:
  FAPP = 2-trans,6-trans-farnesyl diphosphate(3-)
  PSQPP = presqualene diphosphate
Next: step 8

Step 8: presqualene diphosphate+NAD(P)H->squalene+NAD(P)++diphosphate
PSQPP + NAD(P)H => SQNE + NAD(P)+ + PPi
Takes place in: cytosol
Catalysed by: LOC105172921, obsolete farnesyl-diphosphate farnesyltransferase activity (EC 2.5.1.21)
Where:
  SQNE = squalene

Step 9: zymosterol->5alpha-cholesta-7,24-dien-3beta-ol
ZSOL => 5alpha-cholesta-7,24-dien-3beta-ol
Takes place in: cytosol
Catalysed by: HYD1, cholestenol delta-isomerase activity (EC 5.3.3.5)
Where:
  ZSOL = zymosterol

Genes (3): HYD1, LOC105172921, SIN_1024216